A KEGG organism pathway
Organism: Exiguobacterium antarcticum (Prokaryotes > Bacteria > Bacilli > Exiguobacterium)
Projected from a reference pathway through KEGG orthologs, so not all of it need apply to this organism.

Reaction sequence 1
1) D-Ribulose 5-phosphate + Formaldehyde <=> D-arabino-Hex-3-ulose 6-phosphate (R05338, EC 4.1.2.43). Catalysed by 3-hexulose-6-phosphate synthase: Eab7_2216.
2) D-arabino-Hex-3-ulose 6-phosphate <=> D-Fructose 6-phosphate (R05339, EC 5.3.1.27). Catalysed by 6-phospho-3-hexuloisomerase: Eab7_2215.
3) D-Fructose 6-phosphate => D-Fructose 1,6-bisphosphate. ATP + D-Fructose 6-phosphate <=> ADP + D-Fructose 1,6-bisphosphate (R00756, EC 2.7.1.11). Catalysed by 6-phosphofructokinase 1: pfkA (Eab7_2058).
4) D-Fructose 1,6-bisphosphate <=> D-Glyceraldehyde 3-phosphate. D-Fructose 1,6-bisphosphate <=> Glycerone phosphate + D-Glyceraldehyde 3-phosphate (R01068, EC 4.1.2.13). Catalysed by fructose-bisphosphate aldolase, class II: Eab7_2540.

Further reactions
* Glycine => L-Serine. 5,10-Methylenetetrahydrofolate + Glycine + H2O <=> Tetrahydrofolate + L-Serine (R00945, EC 2.1.2.1). Catalysed by glycine hydroxymethyltransferase: glyA (Eab7_2501).
* 2-Phospho-D-glycerate <=> Phosphoenolpyruvate. 2-Phospho-D-glycerate <=> Phosphoenolpyruvate + H2O (R00658, EC 4.2.1.11). Catalysed by enolase 1/2/3: eno (Eab7_2236).
* Oxaloacetate => (S)-Malate. (S)-Malate + NAD+ <=> Oxaloacetate + NADH + H+ (R00342, EC 1.1.1.37). Catalysed by malate dehydrogenase: mdh (Eab7_2053).
* Acetate <=> Acetyl phosphate. ATP + Acetate <=> ADP + Acetyl phosphate (R00315, EC 2.7.2.1). Catalysed by acetate kinase: ackA (Eab7_2072).
* Acetyl phosphate <=> Acetyl-CoA. Acetyl-CoA + Orthophosphate <=> CoA + Acetyl phosphate (R00230, EC 2.3.1.8). Catalysed by phosphate acetyltransferase: pta (Eab7_0206).
* Acetate <=> Acetyl-CoA. ATP + Acetate + CoA <=> AMP + Diphosphate + Acetyl-CoA (R00235, EC 6.2.1.1). Catalysed by acetyl-CoA synthetase: Eab7_2083.
* (2R)-3-Sulfolactate => 3-Sulfopyruvate. (2R)-3-Sulfolactate + NAD+ <=> 3-Sulfopyruvate + NADH + H+ (R07136, EC 1.1.1.37). Catalysed by malate dehydrogenase: mdh.
* D-Fructose 1,6-bisphosphate => D-Fructose 6-phosphate. D-Fructose 1,6-bisphosphate + H2O <=> D-Fructose 6-phosphate + Orthophosphate (R00762, EC 3.1.3.11). Catalysed by fructose-1,6-bisphosphatase II: Eab7_2537, Eab7_2170.
* 3-Phospho-D-glycerate => 3-Phosphonooxypyruvate. 3-Phospho-D-glycerate + NAD+ <=> 3-Phosphonooxypyruvate + NADH + H+ (R01513, EC 1.1.1.95). Catalysed by D-3-phosphoglycerate dehydrogenase / 2-oxoglutarate reductase: serA (Eab7_1551).
* L-Serine => 5,10-Methylenetetrahydromethanopterin. L-Serine + 5,6,7,8-Tetrahydromethanopterin <=> 5,10-Methylenetetrahydromethanopterin + Glycine + H2O (R09099, EC 2.1.2.1). Catalysed by glycine hydroxymethyltransferase: glyA.
* 2-Phospho-D-glycerate <=> 3-Phospho-D-glycerate (R01518, EC 5.4.2.11, 5.4.2.12). Catalysed by 2,3-bisphosphoglycerate-dependent phosphoglycerate mutase: Eab7_2815; 2,3-bisphosphoglycerate-independent phosphoglycerate mutase: gpmI (Eab7_2237).
* S-(Hydroxymethyl)glutathione => S-Formylglutathione. S-(Hydroxymethyl)glutathione + NAD+ <=> S-Formylglutathione + NADH + H+ (R06983, EC 1.1.1.284). Catalysed by S-(hydroxymethyl)glutathione dehydrogenase / alcohol dehydrogenase: Eab7_2052.

The pathway described above: Methane metabolism - Exiguobacterium antarcticum
KEGG pathway ean00680
Class: Metabolism > Energy metabolism

Modules complete in this genome
* Formaldehyde assimilation, ribulose monophosphate pathway (M00345)
